External stimuli response > pathogen > effector-triggered immunity (ETI) network > EDS1-PAD4/SAG101 signalling heterodimers
Trifolium pratense, MapMan bin assignment (PLAZA 5.0)

Identifier: 26.9.2.4
Parent bin: External stimuli response > pathogen > effector-triggered immunity (ETI) network
Child terms with annotated genes: External stimuli response > pathogen > effector-triggered immunity (ETI) network > EDS1-PAD4/SAG101 signalling heterodimers > component EDS1 (1); External stimuli response > pathogen > effector-triggered immunity (ETI) network > EDS1-PAD4/SAG101 signalling heterodimers > component PAD4 (2); External stimuli response > pathogen > effector-triggered immunity (ETI) network > EDS1-PAD4/SAG101 signalling heterodimers > component SAG101 (4)

External stimuli response > pathogen > effector-triggered immunity (ETI) network > EDS1-PAD4/SAG101 signalling heterodimers > component EDS1 (1):
TPR.G19419

External stimuli response > pathogen > effector-triggered immunity (ETI) network > EDS1-PAD4/SAG101 signalling heterodimers > component PAD4 (2):
TPR.G37403 TPR.G37429

External stimuli response > pathogen > effector-triggered immunity (ETI) network > EDS1-PAD4/SAG101 signalling heterodimers > component SAG101 (4):
- TPR.G31470
- TPR.G31458
- TPR.G35844
- TPR.G35838
